LPS lipid A biosynthesis in Mycolicibacterium hassiacum DSM 44199

Class: Bacterial outer membrane biogenesis. Proteins placed by automatic annotation (unreviewed entries).

Member: UDP-N-acetylglucosamine diphosphorylase (EC 2.7.7.23); glucosamine-1-phosphate N-acetyltransferase (EC 2.3.1.157). Genes: glmU (C731_3423, K5BAR1)
  N-acetyl-alpha-D-glucosamine 1-phosphate + UTP + H(+) = UDP-N-acetyl-alpha-D-glucosamine + diphosphate [RHEA:13509]
  alpha-D-glucosamine 1-phosphate + acetyl-CoA = N-acetyl-alpha-D-glucosamine 1-phosphate + CoA + H(+) [RHEA:13725]
